A KEGG organism pathway
Organism: Campylobacter fetus subsp. venerealis 84-112 (Prokaryotes > Bacteria > Campylobacterota > Campylobacter)
Genes are placed on KEGG's reference pathway by orthology. The organism may not use every step.

Genes
CSG_13610: ATPase required for both assembly of type IV secretion complex and secretion of T-DNA complex, VirB11 [K03196; EC 7.4.2.8]
CSG_19090: ATPase provides energy for both assembly of type IV secretion complex and secretion of T-DNA complex (VirB11) [K03196; EC 7.4.2.8]
csg_c460: atpase required for both assembly of type iv secretion complex and secretion of t-dna complex, virb11 [K03196; EC 7.4.2.8]
CSG_9440: Predicted protease from collagenase family [K08303; EC 3.4.-.-]
CSG_c480: cpp44 [K12097]

The pathway described above: Epithelial cell signaling in Helicobacter pylori infection - Campylobacter fetus subsp. venerealis 84-112
KEGG pathway cfz05120
Class: Human Diseases > Infectious disease: bacterial
